Biotin biosynthesis in Psychrobacter urativorans

Class: Cofactor biosynthesis. Proteins placed by automatic annotation (unreviewed entries).

Sub-pathway: 7,8-diaminononanoate from 8-amino-7-oxononanoate (SAM route)
Step 1 of 1: adenosylmethionine--8-amino-7-oxononanoate transaminase (EC 2.6.1.62). Genes: bioA (AOC03_08255, A0A0M4TD88)
  (8S)-8-amino-7-oxononanoate + S-adenosyl-L-methionine = S-adenosyl-4-methylsulfanyl-2-oxobutanoate + (7R,8S)-7,8-diammoniononanoate [RHEA:16861]

Sub-pathway: biotin from 7,8-diaminononanoate
Step 1 of 2: dethiobiotin synthase (EC 6.3.3.3). Genes: bioD (AOC03_08260, A0A0M3V8Z3)
  (7R,8S)-7,8-diammoniononanoate + CO2 + ATP = (4R,5S)-dethiobiotin + ADP + phosphate + 3 H(+) [RHEA:15805]
  (7R,8S)-8-amino-7-(carboxyamino)nonanoate + ATP = (4R,5S)-dethiobiotin + ADP + phosphate + H(+) [RHEA:63684]
Step 2 of 2: biotin synthase (EC 2.8.1.6). Genes: bioB (AOC03_04820, A0A0M5MKY0)
  (4R,5S)-dethiobiotin + (sulfur carrier)-SH + 2 reduced [2Fe-2S]-[ferredoxin] + 2 S-adenosyl-L-methionine = (sulfur carrier)-H + biotin + 2 5'-deoxyadenosine + 2 L-methionine + 2 oxidized [2Fe-2S]-[ferredoxin] [RHEA:22060]
